Galactose metabolism in Jeotgalibacillus alimentarius

Class: Carbohydrate metabolism. Proteins placed by automatic annotation (unreviewed entries).

Member: galactokinase (EC 2.7.1.6). Genes: galK (KP77_29400, A0A0C2VHM7)
  alpha-D-galactose + ATP = alpha-D-galactose 1-phosphate + ADP + H(+) [RHEA:13553]
Member: UDP-glucose--hexose-1-phosphate uridylyltransferase (EC 2.7.7.12). Genes: galT (KP77_29460, A0A0C2V4S8)
  alpha-D-galactose 1-phosphate + UDP-alpha-D-glucose = alpha-D-glucose 1-phosphate + UDP-alpha-D-galactose [RHEA:13989]
Member: UDP-glucose 4-epimerase (EC 5.1.3.2). Genes: KP77_29470 (A0A0C2VJ45)
  UDP-alpha-D-glucose = UDP-alpha-D-galactose [RHEA:22168]
